Pathway: Citrate cycle (TCA cycle) - Neptunomonas phycophila Scap09
KEGG pathway nphy00020
Organism: Neptunomonas phycophila Scap09 (Prokaryotes > Bacteria > other Gammaproteobacteria > Oceanospirillales)
Genes are placed on KEGG's reference pathway by orthology. The organism may not use every step.
Only part of this genome's gene assignments is listed here.
Class: Metabolism > Carbohydrate metabolism

[Reactions]
- Succinyl-CoA <=> Succinate. ATP + Succinate + CoA <=> ADP + Orthophosphate + Succinyl-CoA (R00405, EC 6.2.1.5). Catalysed by succinyl-CoA synthetase alpha subunit: sucD (FLM49_07640); succinyl-CoA synthetase beta subunit: sucC (FLM49_07635).
